Organism: Pararobbsia alpina. Proteins placed by automatic annotation (unreviewed entries).

Member: thymidylate synthase (EC 2.1.1.45). Genes: thyA (LMG28138_01294, A0A6S7AZ23)
  dUMP + (6R)-5,10-methylene-5,6,7,8-tetrahydrofolate = 7,8-dihydrofolate + dTMP [RHEA:12104]

Pathway: dTTP biosynthesis (pyrimidine metabolism) in Pararobbsia alpina.
